One subsystem of EMBL GEMs Pseudomonas rhizosphaerae DSM 16299, a genome-scale metabolic model of Pseudomonas rhizosphaerae DSM 16299: 25 reactions and 11 genes.
The model file names no subsystems; reactions are grouped by the subsystem or pathway that their identifiers have in BiGG, VMH, KEGG or MetaCyc, so a group may be only a fragment of its pathway.

- 3,4-Dihydroxybenzoate [extracellular space] ⇌ 3,4-Dihydroxybenzoate [periplasm]. 3,4DHBZt2, no gene assigned.
- 3-Oxoadipate [extracellular space] ⇌ 3-Oxoadipate [periplasm]. 3OXOADPt LPAREN ex RPAREN, no gene assigned.
- 4-Hydroxybenzoate [extracellular space] ⇌ 4-Hydroxybenzoate [periplasm]. 4-Hydroxybenzoate transport (extracellular), encoded by WP_043185253.1 or WP_043190656.1.
- Arsenate [extracellular space] ⇌ Arsenate [periplasm]. Arsenate transporter (extracellular to periplasm), encoded by WP_043185253.1 or WP_043190656.1.
- Benzoate [extracellular space] ⇌ Benzoate [periplasm]. Benzoate transport via diffusion (extracellular to periplasm), encoded by WP_043185253.1 or WP_043186971.1 or WP_043190656.1.
- Catechol [extracellular space] ⇌ Catechol [periplasm]. Catechol transport via diffusion  extracellular to periplasm, no gene assigned.
- Choline sulfate [extracellular space] ⇌ Choline sulfate [periplasm]. CHOLS LPAREN ex RPAREN, encoded by WP_043187919.1.
- Dodecanoate (n-C12:0) [extracellular space] → Dodecanoate (n-C12:0) [periplasm]. Fatty acid (dodecanoate) transport via facilitated irreversible diffusion (extracellular to periplasm), encoded by WP_043187985.1.
- Guanine [extracellular space] ⇌ Guanine [periplasm]. Guanine transport via diffusion (extracellular to periplasm), encoded by WP_043185253.1 or WP_043190656.1.
- Hexadecanoate (n-C16:0) [extracellular space] → Hexadecanoate (n-C16:0) [periplasm]. Hexadecanoate transport via facilitated irreversible diffusion (extracellular to periplasm), encoded by WP_043187985.1.
- Hexadecenoate (n-C16:1) [extracellular space] → Hexadecenoate (n-C16:1) [periplasm]. Hexadecenoate transport via facilitated irreversible diffusion (extracellular to periplasm), encoded by WP_043187985.1.
- 4-Hydroxyphenylacetate [extracellular space] ⇌ 4-Hydroxyphenylacetate [periplasm]. 4-hydroxyphenylacetate transport via diffusion (extracellular to periplasm), encoded by WP_043188301.1.
- Isobutyrate [extracellular space] ⇌ Isobutyrate [periplasm]. Isobutyrate transport via diffusion (extracellular to periplasm), encoded by WP_043185253.1 or WP_043190656.1.
- KDO(2)-lipid IV(A) [periplasm] → KDO(2)-lipid IV(A) [extracellular space]. KDO(2)-lipid IV A transport via vector (periplasm to extracellular), no gene assigned.
- Octadecanoate (n-C18:0) [extracellular space] → Octadecanoate (n-C18:0) [periplasm]. Octadecanoate transport via facilitated irreversible diffusion (extracellular to periplasm), encoded by WP_043187985.1.
- Octadecenoate (n-C18:1) [extracellular space] → Octadecenoate (n-C18:1) [periplasm]. Octadecenoate (n-C18:1) transport via facilitated irreversible diffusion (extracellular to periplasm), encoded by WP_043187985.1.
- Oxalate [extracellular space] ⇌ Oxalate [periplasm]. Oxalate:Formate antiporter (extracellular to periplasm), encoded by WP_043185253.1 or WP_043190656.1.
- 1-Propanol [extracellular space] ⇌ 1-Propanol [periplasm]. Propanol transport via diffusion (extracellular to periplasm), encoded by WP_043185253.1 or WP_043190656.1.
- Toluene [extracellular space] ⇌ Toluene [periplasm]. Toluene  outer membrane porin transport, encoded by WP_043185253.1 or WP_043190656.1.
- Tetradecanoate (n-C14:0) [extracellular space] → Tetradecanoate (n-C14:0) [periplasm]. Tetradecanoate transport via facilitated irreversible diffusion (extracellular to periplasm), encoded by WP_043187985.1.
- Tetradecenoate (n-C14:1) [extracellular space] → Tetradecenoate (n-C14:1) [periplasm]. Tetradecenoate transport via facilitated irreversible diffusion (extracellular to periplasm), encoded by WP_043187985.1.
- Novobiocin [extracellular space] ⇌ Novobiocin [periplasm]. Novobiocin transport via diffusion (extracellular to periplasm), spontaneous (no gene).
- H+ [periplasm] + Novobiocin [periplasm] → H+ [cytosol] + Novobiocin [extracellular space]. Novobiocin transport via TolC system, encoded by (WP_043186976.1 and WP_043186980.1 and WP_043191224.1) or (WP_043186980.1 and WP_043189888.1 and WP_043191224.1) or (WP_043186980.1 and WP_043190485.1 and WP_043191224.1).
- Rifampin [extracellular space] ⇌ Rifampin [periplasm]. Rifampin transport via diffusion (extracellular to periplasm), spontaneous (no gene).
- H+ [periplasm] + Rifampin [periplasm] → H+ [cytosol] + Rifampin [extracellular space]. Rifampin transport via TolC system, encoded by (WP_043186976.1 and WP_043186980.1 and WP_043191224.1) or (WP_043186980.1 and WP_043189888.1 and WP_043191224.1) or (WP_043186980.1 and WP_043190485.1 and WP_043191224.1).

Subsystem: Transport, Outer Membrane